GMP biosynthesis via salvage pathway in Cognatiyoonia sediminum

Class: Purine metabolism. Proteins placed by automatic annotation (unreviewed entries).

Sub-pathway: GMP from guanine
Step 1 of 1: hypoxanthine phosphoribosyltransferase (EC 2.4.2.8); xanthine phosphoribosyltransferase (EC 2.4.2.22). Genes: gpt (SAMN05444003_0384, A0A1M5LPW3)
  GMP + diphosphate = guanine + 5-phospho-alpha-D-ribose 1-diphosphate [RHEA:25424]
  IMP + diphosphate = hypoxanthine + 5-phospho-alpha-D-ribose 1-diphosphate [RHEA:17973]
  XMP + diphosphate = xanthine + 5-phospho-alpha-D-ribose 1-diphosphate [RHEA:10800]
